Tetrahydrofolate interconversion in Campylobacter sputorum subsp. sputorum

Class: One-carbon metabolism. Proteins placed by automatic annotation (unreviewed entries).

Member: glycine hydroxymethyltransferase (EC 2.1.2.1). Genes: glyA (NCTC12475_01796, A0A381DLY0)
  (6R)-5,10-methylene-5,6,7,8-tetrahydrofolate + glycine + H2O = (6S)-5,6,7,8-tetrahydrofolate + L-serine [RHEA:15481]
Member: methylenetetrahydrofolate reductase (NADH) (EC 1.5.1.54); methylenetetrahydrofolate reductase [NAD(P)H] (EC 1.5.1.20). Genes: metF (NCTC12475_00111, A0A381DGU8)
  (6S)-5-methyl-5,6,7,8-tetrahydrofolate + NAD(+) = (6R)-5,10-methylene-5,6,7,8-tetrahydrofolate + NADH + H(+) [RHEA:19821]
Member: methylenetetrahydrofolate dehydrogenase (NADP(+)) (EC 1.5.1.5); methenyltetrahydrofolate cyclohydrolase (EC 3.5.4.9). Genes: folD (NCTC12475_01678, A0A381DL70)
  (6R)-5,10-methylene-5,6,7,8-tetrahydrofolate + NADP(+) = (6R)-5,10-methenyltetrahydrofolate + NADPH [RHEA:22812]
  (6R)-5,10-methenyltetrahydrofolate + H2O = (6R)-10-formyltetrahydrofolate + H(+) [RHEA:23700]
